Pathway: Monobactam biosynthesis - Lacrimispora xylanolytica
KEGG pathway lxa00261
Organism: Lacrimispora xylanolytica (Prokaryotes > Bacteria > Clostridia > Lacrimispora)
The steps and any description are KEGG's general ones. This genome's genes are matched to them by orthology.
Class: Metabolism > Biosynthesis of other secondary metabolites

## Reactions
L-Aspartate => 4-Phospho-L-aspartate. ATP + L-Aspartate <=> ADP + 4-Phospho-L-aspartate (R00480, EC 2.7.2.4). Catalysed by aspartate kinase: OW255_03405, OW255_05470.
Sulfate => Adenylyl sulfate. ATP + Sulfate <=> Diphosphate + Adenylyl sulfate (R00529, EC 2.7.7.4). Catalysed by sulfate adenylyltransferase subunit 1: OW255_14570; sulfate adenylyltransferase subunit 2: cysD (OW255_14575).
Pyruvate + L-Aspartate 4-semialdehyde => (2S,4S)-4-Hydroxy-2,3,4,5-tetrahydrodipicolinate. L-Aspartate 4-semialdehyde + Pyruvate <=> (2S,4S)-4-Hydroxy-2,3,4,5-tetrahydrodipicolinate + H2O (R10147, EC 4.3.3.7). Catalysed by 4-hydroxy-tetrahydrodipicolinate synthase: dapA (OW255_12965), dapA (OW255_19855), dapA (OW255_05695).
(2S,4S)-4-Hydroxy-2,3,4,5-tetrahydrodipicolinate => 2,3,4,5-Tetrahydrodipicolinate. 2,3,4,5-Tetrahydrodipicolinate + NAD+ + H2O <=> (2S,4S)-4-Hydroxy-2,3,4,5-tetrahydrodipicolinate + NADH + H+ (R04198, EC 1.17.1.8). Catalysed by 4-hydroxy-tetrahydrodipicolinate reductase: dapB (OW255_12960).
(2S,4S)-4-Hydroxy-2,3,4,5-tetrahydrodipicolinate => 2,3,4,5-Tetrahydrodipicolinate. 2,3,4,5-Tetrahydrodipicolinate + NADP+ + H2O <=> (2S,4S)-4-Hydroxy-2,3,4,5-tetrahydrodipicolinate + NADPH + H+ (R04199, EC 1.17.1.8). Catalysed by 4-hydroxy-tetrahydrodipicolinate reductase: dapB.

## Other genes on the map
asd (OW255_11710): aspartate-semialdehyde dehydrogenase [K00133; EC 1.2.1.11]
